A KEGG organism pathway
Organism: Candidatus Methylomirabilis oxygeniifera (Prokaryotes > Bacteria > Bacteria incertae sedis > Methylomirabilis)
Projected from a reference pathway through KEGG orthologs, so not all of it need apply to this organism.

Interactions and regulation (reference wiring, genes placed by orthology):
* Key: -> activation, -| inhibition, => induced expression, =| repressed expression, --- binding, -+- dissociation, ..> indirect effect, -/- lost interaction, ... state change.
* cheA -> cheY/DAMO_1762 [cheY]; cheB (phosphorylation)
* cheB -> DAMO_1717 [mcp]/DAMO_1725 [mcp]/DAMO_1726 [mcp] (demethylation, inhibition)
* DAMO_1717 [mcp]/DAMO_1725 [mcp]/DAMO_1726 [mcp] -> the complex of cheW + cheA
* cheY/DAMO_1762 [cheY] ..> the complex of DAMO_1741 [fliN] + DAMO_1742 [fliM] + fliG
* the complex of DAMO_1741 [fliN] + DAMO_1742 [fliM] + fliG ..> the complex of DAMO_1764 [motA]/DAMO_1818 [motA] + DAMO_1765 [motB]/DAMO_1817 [motB]
* DAMO_1822 [cheD] -> DAMO_1717 [mcp]/DAMO_1725 [mcp]/DAMO_1726 [mcp]
* cheR -> DAMO_1717 [mcp]/DAMO_1725 [mcp]/DAMO_1726 [mcp] (methylation, inhibition)
* DAMO_1741 [fliN] -| cheY/DAMO_1762 [cheY] (dephosphorylation)

Genes:
* DAMO_1717: Histidine kinase, HAMP region:chemotaxis sensory transducer [K03406]
* DAMO_1725: Histidine kinase, HAMP region:chemotaxis sensory transducer [K03406]
* DAMO_1726: Methyl-accepting chemotaxis sensory transducer precursor [K03406]
* cheA (DAMO_1826): Chemotaxis protein cheA [K03407; EC 2.7.13.3]
* cheW (DAMO_1824): Chemotaxis protein cheW [K03408]
* DAMO_1762: putative response regulator receiver (CheY-like protein) [K03413]
* cheY (DAMO_1827): Chemotaxis protein cheY [K03413]
* cheB (DAMO_1821): Chemotaxis Response Regulator protein CheB-glutamate methylesterase [K03412; EC 3.1.1.61, 3.5.1.44]
* DAMO_1822: CheD, stimulates methylation of MCP proteins [K03411; EC 3.5.1.44]
* cheR (DAMO_1823): Chemotaxis protein methyltransferase [K00575; EC 2.1.1.80]
* fliG (DAMO_1755): Flagellar motor switch protein fliG [K02410]
* DAMO_1742: putative Flagellar motor switch protein fliM [K02416]
* DAMO_1741: putative Flagellar motor switch phosphatase fliY (CheY-P phosphatase fliY) (Flagellar motor switch protein fliY) [K02417]
* DAMO_1764: Chemotaxis protein [K02556]
* DAMO_1818: MotA/TolQ/ExbB proton channel precursor [K02556]
* DAMO_1765: Outer membrane protein, OmpA/MotB family [K02557]
* DAMO_1817: protein of unknown function [K02557]

Name of this pathway: Bacterial chemotaxis - Candidatus Methylomirabilis oxygeniifera
KEGG pathway mox02030
Class: Cellular Processes > Cell motility

Chemotaxis is the process by which cells sense chemical gradients in their environment and then move towards more favorable conditions. In chemotaxis, events at the receptors control autophosphorylation of the CheA histidine kinase, and the phosphohistidine is the substrate for the response regulator CheY, which catalyzes the transfer of the phosphoryl group to a conserved aspartate. The resulting CheY-P can interact with the switch mechanism in the motor. This interaction causes a change in behavior, such as in direction or speed of rotation of flagella.
